Pathway: Teichoic acid biosynthesis - Peteryoungia desertarenae
KEGG pathway pdes00552
Organism: Peteryoungia desertarenae (Prokaryotes > Bacteria > Alphaproteobacteria > Peteryoungia)
Genes are placed on KEGG's reference pathway by orthology. The organism may not use every step.
Only part of this genome's gene assignments is listed here.
Class: Metabolism > Glycan biosynthesis and metabolism

Reactions
- di-trans,poly-cis-Undecaprenyl diphosphate => di-trans,poly-cis-Undecaprenyl phosphate. di-trans,poly-cis-Undecaprenyl diphosphate + H2O <=> di-trans,poly-cis-Undecaprenyl phosphate + Orthophosphate (R05627, EC 3.6.1.27). Catalysed by undecaprenyl-diphosphatase: FE840_006125; undecaprenyl-diphosphatase: FE840_017560.
- UDP-N-acetyl-alpha-D-glucosamine => UDP-2-acetamido-4-dehydro-2,6-dideoxyglucose. UDP-N-acetyl-alpha-D-glucosamine <=> UDP-2-acetamido-4-dehydro-2,6-dideoxyglucose + H2O (R10266, EC 4.2.1.135). Catalysed by UDP-N-acetylglucosamine 4,6-dehydratase: FE840_019110.
